UDP-alpha-D-glucuronate biosynthesis in Flexibacter flexilis DSM 6793

Class: Nucleotide-sugar biosynthesis. Proteins placed by automatic annotation (unreviewed entries).

Sub-pathway: UDP-alpha-D-glucuronate from UDP-alpha-D-glucose
Step 1 of 1: UDP-glucose 6-dehydrogenase (EC 1.1.1.22). Genes: SAMN05421780_104164 (A0A1I1I1F4)
  UDP-alpha-D-glucose + 2 NAD(+) + H2O = UDP-alpha-D-glucuronate + 2 NADH + 3 H(+) [RHEA:23596]
